Polypeptide chain elongation in Novosphingobium guangzhouense

Class: Protein biosynthesis. Proteins placed by automatic annotation (unreviewed entries).

Other members. Genes: efp (A8V01_04570, A0A2K2G2B0)
